Nitrogen metabolism in Intrasporangium calvum DSM 43043
Subsystem of EMBL GEMs Intrasporangium calvum DSM 43043, a genome-scale metabolic model of Intrasporangium calvum DSM 43043. It holds 8 reactions and 8 genes.
The model file names no subsystems; reactions are grouped by the subsystem or pathway that their identifiers have in BiGG, VMH, KEGG or MetaCyc, so a group may be only a fragment of its pathway.

1. Carbamate kinase (CBMKr), EC 2.7.2.2
   ATP + CO2 + Ammonium <-> ADP + Carbamoyl phosphate + 2 H+  (cytosol)
   Genes: WP_013491910.1

2. GLYCL 2 (GLYCL_2), EC 2.1.2.10
   CO2 + 5,10-Methylenetetrahydrofolate + NADH + Ammonium -> Glycine + NAD+ + 5,6,7,8-Tetrahydrofolate  (cytosol)
   Genes: WP_013491272.1 or WP_013494374.1

3. Nitric oxide dioxygenase (NODOx), EC 1.14.12.17
   NADH + 2 Nitric oxide + 2 O2 -> H+ + NAD+ + 2 Nitrate  (cytosol)
   Genes: WP_013493058.1

4. Ferredoxin-nitrate reductase (NAR_syn), EC 1.7.7.2
   2 H+ + Nitrate + 2 Reduced ferredoxin -> H2O + Nitrite + 2 Oxidized ferredoxin  (cytosol)
   Genes: WP_013491631.1

5. Ferredoxin-Nitrite Reductase (NOR_syn), EC 1.7.7.1
   8 H+ + Nitrite + 6 Reduced ferredoxin -> 2 H2O + Ammonium + 6 Oxidized ferredoxin  (cytosol)

6. Nitric Oxide reductase (cytochrome b) periplasmic (NORZpp)
   Menaquinol 8 [cytosol] + 2 Nitric oxide [periplasm] -> Menaquinone 8 [cytosol] + H2O [periplasm] + Nitrous oxide [periplasm]
   Genes: WP_013491175.1

7. Nitrite Reductase (Menaquinole-8, periplasm) (NTRIR4pp)
   3 Menaquinol 8 [cytosol] + 2 H+ [periplasm] + Nitrite [periplasm] -> 3 Menaquinone 8 [cytosol] + 2 H2O [periplasm] + Ammonium [periplasm]
   Genes: WP_013492694.1 and WP_013492695.1

8. Nitrite reductase (cytochrome) periplasmic (NTRIRfcpp)
   8 H+ + Nitrite + 6 Periplasmic cytochromes c type - reduced -> 2 H2O + Ammonium + 6 Periplasmic cytochromes c type oxidized  (periplasm)
   Genes: WP_013492694.1

Genes: WP_013491910.1, WP_013491272.1, WP_013494374.1, WP_013491631.1, WP_013493058.1, WP_013491175.1, WP_013492694.1, WP_013492695.1